Pathway: Shigellosis - Klebsiella quasivariicola
KEGG pathway kqv05131
Organism: Klebsiella quasivariicola (Prokaryotes > Bacteria > Enterobacteria > Klebsiella)
Projected from a reference pathway through KEGG orthologs, so not all of it need apply to this organism.
Only part of this genome's gene assignments is listed here.
Class: Human Diseases > Infectious disease: bacterial

Shigellosis, or bacillary dysentery, is an intestinal infection caused by Shigella, a genus of enterobacteria. Shigella are potential food-borne pathogens that are capable of colonizing the intestinal epithelium by exploiting epithelial-cell functions and circumventing the host innate immune response. During basolateral entry into the host-cell cytoplasm, Shigella deliver a subset of effectors into the host cells through the type III secretion system. The effectors induce membrane ruffling through the stimulation of the Rac1-WAVE-Arp2/3 pathway, enabling bacterial entry into the epithelial cells. During multiplication within the cells, Shigella secrete another subset of effectors. VirG induces actin polymerization at one pole of the bacteria, allowing the bacteria to spread intracellularly and to infect adjacent cells. OspF, OspG and IpaH(9.8) downregulate the production of proinflammatory cytokines such as IL-8, helping bacteria circumvent the innate immune response.

Genes:
- B8P98_25860: fimbrial protein [K07345]
